A KEGG organism pathway
Organism: Nostoc sphaeroides (Prokaryotes > Bacteria > Cyanobacteriota > Nostoc)
The steps and any description are KEGG's general ones. This genome's genes are matched to them by orthology.

Genes
- GXM_02076: mutS, DNA mismatch repair protein MutS [K03555]
- GXM_05645: mutS2, DNA mismatch repair protein MutS2 [K07456]
- GXM_06855: mutL, DNA mismatch repair protein MutL [K03572]
- GXM_00434: uvrD, DNA helicase II / ATP-dependent DNA helicase PcrA [K03657; EC 5.6.2.4]
- GXM_03255: uvrD, DNA helicase II / ATP-dependent DNA helicase PcrA [K03657; EC 5.6.2.4]
- GXM_02285: xseA, exodeoxyribonuclease VII large subunit [K03601; EC 3.1.11.6]
- GXM_02284: xseB, exodeoxyribonuclease VII small subunit [K03602; EC 3.1.11.6]
- GXM_03752: recJ, single-stranded-DNA-specific exonuclease [K07462; EC 3.1.-.-]
- GXM_05782: recJ, single-stranded-DNA-specific exonuclease [K07462; EC 3.1.-.-]
- GXM_01041: ssb, single-strand DNA-binding protein [K03111]
- GXM_03284: dnaE, DNA polymerase III subunit alpha [K02337; EC 2.7.7.7]
- GXM_06121: dnaE, DNA polymerase III subunit alpha [K02337; EC 2.7.7.7]
- GXM_00049: dnaN, DNA polymerase III subunit beta [K02338; EC 2.7.7.7]
- GXM_07337: dnaN, DNA polymerase III subunit beta [K02338; EC 2.7.7.7]
- GXM_06612: dnaX, DNA polymerase III subunit gamma/tau [K02343; EC 2.7.7.7]
- GXM_07339: dnaX, DNA polymerase III subunit gamma/tau [K02343; EC 2.7.7.7]
- GXM_00279: holA, DNA polymerase III subunit delta [K02340; EC 2.7.7.7]
- GXM_08446: holA, DNA polymerase III subunit delta [K02340; EC 2.7.7.7]
- GXM_07349: holA, DNA polymerase III subunit delta [K02340; EC 2.7.7.7]
- GXM_06486: holB, DNA polymerase III subunit delta' [K02341; EC 2.7.7.7]
- GXM_07350: holB, DNA polymerase III subunit delta' [K02341; EC 2.7.7.7]
- GXM_06466: DNA ligase (NAD+) [K01972; EC 6.5.1.2]
- GXM_01631: dam, DNA adenine methylase [K06223; EC 2.1.1.72]
- GXM_02685: dam, DNA adenine methylase [K06223; EC 2.1.1.72]
- GXM_06504: dam, DNA adenine methylase [K06223; EC 2.1.1.72]
- GXM_01955: dam, DNA adenine methylase [K06223; EC 2.1.1.72]

This pathway is Mismatch repair - Nostoc sphaeroides.
KEGG pathway nsh03430
Class: Genetic Information Processing > Replication and repair

DNA mismatch repair (MMR) is a highly conserved biological pathway that plays a key role in maintaining genomic stability. MMR corrects DNA mismatches generated during DNA replication, thereby preventing mutations from becoming permanent in dividing cells. MMR also suppresses homologous recombination and was recently shown to play a role in DNA damage signaling. Defects in MMR are associated with genome-wide instability, predisposition to certain types of cancer including HNPCC, resistance to certain chemotherapeutic agents, and abnormalities in meiosis and sterility in mammalian systems. The Escherichia coli MMR pathway has been extensively studied and is well characterized. In E. coli, the mismatch-activated MutS-MutL-ATP complex licenses MutH to incise the nearest unmethylated GATC sequence. UvrD and an exonuclease generate a gap. This gap is filled by pol III and DNA ligase. The GATC sites are then methylated by Dam. Several human MMR proteins have been identified based on their homology to E. coli MMR proteins. These include human homologs of MutS and MutL. Although E. coli MutS and MutL proteins are homodimers, human MutS and MutL homologs are heterodimers. The role of hemimethylated dGATC sites as a signal for strand discrimination is not conserved from E. coli to human. Human MMR is presumed to be nick-directed in vivo, and is thought to discriminate daughter and template strands using a strand-specific nick.
